One subsystem of EMBL GEMs Nautilia profundicola AmH, a genome-scale metabolic model of Nautilia profundicola AmH: 47 reactions and 2 genes.
The model file names no subsystems; reactions are grouped by the subsystem or pathway that their identifiers have in BiGG, VMH, KEGG or MetaCyc, so a group may be only a fragment of its pathway.

1. LalaDgluMdap (tripeptide) transport via diffusion (extracellular to periplasm)
   L-alanine-D-glutamate-meso-2,6-diaminoheptanedioate [extracellular space] ⇌ L-alanine-D-glutamate-meso-2,6-diaminoheptanedioate [periplasm]

2. 4-hydroxy-benzyl alcohol transport via diffusion (extracellular to periplasm)
   4-Hydroxy-benzyl alcohol [extracellular space] ⇌ 4-Hydroxy-benzyl alcohol [periplasm]
   Genes: WP_015901843.1 or WP_015901905.1

3. Acetate transport via diffusion (extracellular to periplasm)
   Acetate [extracellular space] ⇌ Acetate [periplasm]
   Genes: WP_015901843.1 or WP_015901905.1

4. Adenine transport via diffusion (extracellular to periplasm)
   Adenine [extracellular space] ⇌ Adenine [periplasm]

5. D-alanyl-D-alanine (DalaDala) transport via diffusion (extracellular to periplasm)
   D-Alanyl-D-alanine [extracellular space] ⇌ D-Alanyl-D-alanine [periplasm]

6. GlcNAc-anhMurNAc transport via diffusion (extracellular to periplasm)
   N-Acetyl-D-glucosamine(anhydrous)N-Acetylmuramic acid [extracellular space] ⇌ N-Acetyl-D-glucosamine(anhydrous)N-Acetylmuramic acid [periplasm]

7. Butyrate transport via diffusion (extracellular to periplasm)
   Butyrate (n-C4:0) [extracellular space] ⇌ Butyrate (n-C4:0) [periplasm]
   Genes: WP_015901843.1 or WP_015901905.1

8. Calcium (Ca+2) transport via diffusion (extracellular to periplasm), EC 3.6.3.8
   Calcium [extracellular space] ⇌ Calcium [periplasm]
   Genes: WP_015901843.1 or WP_015901905.1

9. Cadmium (Cd+2) transport via diffusion (extracellular to periplasm)
   Cadmium [extracellular space] ⇌ Cadmium [periplasm]
   Genes: WP_015901843.1 or WP_015901905.1

10. Chloride (Cl-1) transport via diffusion (extracellular to periplasm)
   Chloride [extracellular space] ⇌ Chloride [periplasm]
   Genes: WP_015901843.1 or WP_015901905.1

11. CO2 transport via diffusion (extracellular to periplasm)
   CO2 [extracellular space] ⇌ CO2 [periplasm]
   Genes: WP_015901843.1 or WP_015901905.1

12. Cobalt (Co+2) transport via diffusion (extracellular to periplasm)
   Co2+ [extracellular space] ⇌ Co2+ [periplasm]
   Genes: WP_015901843.1 or WP_015901905.1

13. Copper (Cu+2) transport via diffusion (extracellular to periplasm)
   Cu2+ [extracellular space] ⇌ Cu2+ [periplasm]
   Genes: WP_015901843.1 or WP_015901905.1

14. Ethanol transport via diffusion (extracellular to periplasm)
   Ethanol [extracellular space] ⇌ Ethanol [periplasm]
   Genes: WP_015901843.1 or WP_015901905.1

15. Iron (II) transport via diffusion (extracellular to periplasm)
   Fe2+ [extracellular space] ⇌ Fe2+ [periplasm]
   Genes: WP_015901843.1 or WP_015901905.1

16. Formate transport via diffusion (extracellular to periplasm)
   Formate [extracellular space] ⇌ Formate [periplasm]
   Genes: WP_015901843.1 or WP_015901905.1

17. Glycero-3-phosphoethanolamine transport via diffusion (extracellular to periplasm)
   Sn-Glycero-3-phosphoethanolamine [extracellular space] ⇌ Sn-Glycero-3-phosphoethanolamine [periplasm]

18. D-glucuronat transport via diffusion (extracellular to periplasm)
   D-Glucuronate [extracellular space] ⇌ D-Glucuronate [periplasm]
   Genes: WP_015901843.1 or WP_015901905.1

19. Glycerol transport via diffusion (extracellular to periplasm)
   Glycerol [extracellular space] ⇌ Glycerol [periplasm]
   Genes: WP_015901843.1 or WP_015901905.1

20. H2O transport via diffusion (extracellular to periplasm)
   H2O [extracellular space] ⇌ H2O [periplasm]
   Genes: WP_015901843.1 or WP_015901905.1 (can also be spontaneous)

21. H2s transport via diffusion (extracellular to periplasm)
   Hydrogen sulfide [extracellular space] ⇌ Hydrogen sulfide [periplasm]

22. Hydrogen transport via diffusion (extracellular to periplasm)
   H2 [extracellular space] ⇌ H2 [periplasm]
   Genes: WP_015901843.1 or WP_015901905.1

23. Proton transport via diffusion (extracellular to periplasm)
   H+ [extracellular space] ⇌ H+ [periplasm]
   Genes: WP_015901843.1 or WP_015901905.1

24. Hypoxanthine transport via diffusion (extracellular to periplasm)
   Hypoxanthine [extracellular space] ⇌ Hypoxanthine [periplasm]
   Genes: WP_015901843.1 or WP_015901905.1

25. L-isoleucine transport via diffusion (extracellular to periplasm)
   L-Isoleucine [extracellular space] ⇌ L-Isoleucine [periplasm]
   Genes: WP_015901843.1 or WP_015901905.1

26. Potassium transport via diffusion (extracellular to periplasm)
   Potassium [extracellular space] ⇌ Potassium [periplasm]
   Genes: WP_015901843.1 or WP_015901905.1

27. L-leucine transport via diffusion (extracellular to periplasm)
   L-Leucine [extracellular space] ⇌ L-Leucine [periplasm]
   Genes: WP_015901843.1 or WP_015901905.1

28. Methanol transport via diffusion (extracellular to periplasm)
   Methanol [extracellular space] ⇌ Methanol [periplasm]
   Genes: WP_015901843.1 or WP_015901905.1

29. Magnesium (Mg+2) transport via diffusion (extracellular to periplasm)
   Magnesium [extracellular space] ⇌ Magnesium [periplasm]
   Genes: WP_015901843.1 or WP_015901905.1

30. Manganese (Mn+2) transport via diffusion (extracellular to periplasm)
   Mn2+ [extracellular space] ⇌ Mn2+ [periplasm]
   Genes: WP_015901843.1 or WP_015901905.1

31. Molybdate transport via diffusion (extracellular to periplasm)
   Molybdate [extracellular space] ⇌ Molybdate [periplasm]
   Genes: WP_015901843.1 or WP_015901905.1

32. Nitrious oxide transport via diffusion (extracellular to periplasm)
   Nitrous oxide [extracellular space] ⇌ Nitrous oxide [periplasm]

33. Sodium transport via diffusion (extracellular to periplasm)
   Sodium [extracellular space] ⇌ Sodium [periplasm]
   Genes: WP_015901843.1 or WP_015901905.1

34. Ammonia transport via diffusion (extracellular to periplasm)
   Ammonium [extracellular space] ⇌ Ammonium [periplasm]
   Genes: WP_015901843.1 or WP_015901905.1 (can also be spontaneous)

35. Nickel transport via diffusion (extracellular to periplasm)
   Nickel [extracellular space] ⇌ Nickel [periplasm]
   Genes: WP_015901843.1 or WP_015901905.1

36. Nitrite transport via diffusion (extracellular to periplasm)
   Nitrite [extracellular space] ⇌ Nitrite [periplasm]
   Genes: WP_015901843.1 or WP_015901905.1

37. Nitrate transport via diffusion (extracellular to periplasm)
   Nitrate [extracellular space] ⇌ Nitrate [periplasm]
   Genes: WP_015901843.1 or WP_015901905.1

38. Phosphate transport via diffusion (extracellular to periplasm)
   Phosphate [extracellular space] ⇌ Phosphate [periplasm]
   Genes: WP_015901843.1 or WP_015901905.1

39. Propionate transport via diffusion
   Propionate (n-C3:0) [extracellular space] ⇌ Propionate (n-C3:0) [periplasm]
   Genes: WP_015901843.1 or WP_015901905.1

40. 3-phenylpropionate transport via diffusion (extracellular to periplasm)
   Phenylpropanoate [extracellular space] ⇌ Phenylpropanoate [periplasm]

41. Putrescine transport via diffusion (extracellular to periplasm)
   Putrescine [extracellular space] ⇌ Putrescine [periplasm]

42. Pyruvate transport via diffusion (extracellular to periplasm)
   Pyruvate [extracellular space] ⇌ Pyruvate [periplasm]
   Genes: WP_015901843.1 or WP_015901905.1

43. Sulfite transport via diffusion (extracellular to periplasm)
   Sulfite [extracellular space] ⇌ Sulfite [periplasm]
   Genes: WP_015901843.1 or WP_015901905.1

44. Sulfate transport via diffusion (extracellular to periplasm)
   Sulfate [extracellular space] ⇌ Sulfate [periplasm]
   Genes: WP_015901843.1 or WP_015901905.1

45. Thiosulfate transport via diffusion (extracellular to periplasm)
   Thiosulfate [extracellular space] ⇌ Thiosulfate [periplasm]
   Genes: WP_015901843.1 or WP_015901905.1

46. L-valine transport via diffusion (extracellular to periplasm)
   L-Valine [extracellular space] ⇌ L-Valine [periplasm]
   Genes: WP_015901843.1 or WP_015901905.1

47. Zinc (Zn+2) transport via diffusion (extracellular to periplasm)
   Zinc [extracellular space] ⇌ Zinc [periplasm]
   Genes: WP_015901843.1 or WP_015901905.1

Genes: WP_015901843.1, WP_015901905.1

Subsystem: Transport, Outer Membrane Porin